Organism: Ruegeria pomeroyi DSS-3
Source: RPOM246200Cyc 24.0 (computationally predicted pathway/genome database)

Reaction steps:
1. (S)-malate => fumarate + H2O (EC 4.2.1.2)
   enzyme: fumarate hydratase, encoded by SPO_RS07630
   enzyme: class II fumarate hydratase, encoded by SPO_RS09675
   follows step 7
2. a menaquinol + fumarate [in] => a menaquinone + succinate [in] (EC 1.3.5.4)
   enzyme: fumarate reductase, encoded by SPO_RS01830; evidence: computational, PMID 15189570
3. propanoyl-CoA + succinate => propanoate + succinyl-CoA (EC 2.8.3)
   no enzyme is linked to this step in the database
4. succinyl-CoA <=> (R)-methylmalonyl-CoA (EC 5.4.99.2)
   enzyme: protein meaA, encoded by SPO_RS01865
   enzyme: methylmalonyl-CoA mutase, encoded by SPO_RS05605
5. (R)-methylmalonyl-CoA <=> (S)-methylmalonyl-CoA (EC 5.1.99.1)
   enzyme: methylmalonyl-CoA epimerase, encoded by SPO_RS04685
6. pyruvate + (S)-methylmalonyl-CoA => oxaloacetate + propanoyl-CoA (EC 2.1.3.1)
   enzyme: methylmalonyl-CoA carboxyltransferase, encoded by SPO_RS05550
7. H+ + oxaloacetate + NADH <=> (S)-malate + NAD+ (EC 1.1.1.37)
   enzyme: malate dehydrogenase, encoded by SPO_RS01775

Genes (8): SPO_RS07630, SPO_RS09675, SPO_RS01830, SPO_RS01865, SPO_RS05605, SPO_RS04685, SPO_RS05550, SPO_RS01775

Pathway name: pyruvate fermentation to propanoate I

Identifier: P108-PWY
Synonyms: succinate-propionate fermentation pathway; pyruvate fermentation to propionate I; succinate-propanoate fermentation pathway
Pathway class: Pyruvate Fermentation to Propanoate
Evidence: computational
